Transferases: transferring sulfur-containing groups (EC 2.8) in the metabolic network maranas_iVS941_09292015 of Methanosarcina acetivorans (strain ATCC 35395 / DSM 2834 / JCM 12185 / C2A)

- Biotin synthase (BTS3r): (4R,5S)-dethiobiotin + 2 sulfur <=> hydrogen sulfide + biotin + H(+) [cytoplasm]. Genes: MA0154. EC 2.8.1.6
